Flagellar assembly - Shinella sumterensis
KEGG pathway ssum02040
Organism: Shinella sumterensis (Prokaryotes > Bacteria > Alphaproteobacteria > Shinella)
Derived from the reference map by orthology, which does not show that the pathway is active here.
Class: Cellular Processes > Cell motility

## Genes
Q9314_07760: flagellar hook-basal body complex protein FliE [K02408]
fliF (Q9314_07835): flagellar basal-body MS-ring/collar protein FliF [K02409]
fliG (Q9314_07810): flagellar motor switch protein FliG [K02410]
fliI (Q9314_07780): flagellar protein export ATPase FliI [K02412; EC 7.4.2.8]
Q9314_07730: flagellar basal body-associated FliL family protein [K02415]
Q9314_07800: FliM/FliN family flagellar motor switch protein [K02416]
fliN (Q9314_07805): flagellar motor switch protein FliN [K02417]
fliP (Q9314_07725): flagellar type III secretion system pore protein FliP [K02419]
fliQ (Q9314_07630): flagellar biosynthesis protein FliQ [K02420]
fliR (Q9314_07620): flagellar biosynthetic protein FliR [K02421]
flhA (Q9314_07625): flagellar biosynthesis protein FlhA [K02400]
flhB (Q9314_07815): flagellar biosynthesis protein FlhB [K02401]
flgA (Q9314_07750): flagellar basal body P-ring formation chaperone FlgA [K02386]
flgB (Q9314_07770): flagellar basal body rod protein FlgB [K02387]
flgC (Q9314_07765): flagellar basal body rod protein FlgC [K02388]
flgD (Q9314_07635): flagellar hook assembly protein FlgD [K02389]
Q9314_07660: flagellar hook protein FlgE [K02390]
flgF (Q9314_07785): flagellar basal-body rod protein FlgF [K02391]
flgG (Q9314_07755): flagellar basal-body rod protein FlgG [K02392]
flgH (Q9314_07735): flagellar basal body L-ring protein FlgH [K02393]
Q9314_07745: flagellar basal body P-ring protein FlgI [K02394]
Q9314_07610: rod-binding protein [K02395]
flgK (Q9314_07655): flagellar hook-associated protein FlgK [K02396]
Q9314_07650: flagellar hook-associated family protein [K02397]
Q9314_07695: flagellin [K02406]
Q9314_07715: flagellin [K02406]
Q9314_07720: flagellin [K02406]
Q9314_08235: flagellin [K02406]
motA (Q9314_07795): flagellar motor stator protein MotA [K02556]
Q9314_07685: MotB family protein [K02557]
motC (Q9314_07680): chemotaxis protein MotC [K10564]
Q9314_07675: flagellar hook-length control protein FliK [K10565]
Q9314_14055: amino acid ABC transporter substrate-binding protein [K02424]
rpoD (Q9314_16795): RNA polymerase sigma factor RpoD [K03086]
rpoN (Q9314_09335): RNA polymerase factor sigma-54 [K03092]
